One subsystem of AGORA2 Streptococcus gallolyticus subsp gallolyticus ATCC BAA 2069, a genome-scale metabolic model of Streptococcus gallolyticus subsp gallolyticus ATCC BAA 2069, version 2.01: 7 reactions and 15 genes.

- Farnesyl diphosphate <-> alpha-Farnesene + Diphosphate in the cytosol. (2E,6E)-farnesyl-diphosphate diphosphate-lyase(alpha-farnesene-forming), encoded by aroC or SGGBAA2069_RS07000.
- 2 H+ + Hydroxymethylglutaryl-CoA + 2 NADH -> CoA + (R)-mevalonate + 2 NAD+ in the cytosol. Hydroxymethylglutaryl CoA reductase (ir) (EC 1.1.1.88), encoded by SGGBAA2069_RS06530.
- ATP + (R)-mevalonate -> (R)-5-phosphonatomevalonate(3-) + ADP + H+ in the cytosol. Mevalonate Kinase (ATP) Cytosol, encoded by (SGGBAA2069_RS06560 or WP_013643171.1) or (SGGBAA2069_RS09450 or scrK).
- (R)-5-phosphonatomevalonate(3-) + ATP -> (R)-5-Diphosphomevalonate + ADP in the cytosol. Phosphomevalonate Kinase, Cytosol, encoded by WP_013643169.1 or SGGBAA2069_RS06550.
- (R)-5-Diphosphomevalonate + ATP -> ADP + CO2 + Isopentenyl diphosphate + phosphate in the cytosol. Diphosphomevalonate Decarboxylase, Cytosol, encoded by (SGGBAA2069_RS06555 or WP_013643170.1) or WP_013643177.1.
- Isopentenyl diphosphate <-> Dimethylallyl diphosphate in the cytosol. Isopentenyl-Diphosphate D-Isomerase (EC 5.3.3.2), encoded by SGGBAA2069_RS06545.
- CoA + H+ + Hydroxymethylglutaryl-CoA <-> Acetoacetyl-CoA + Acetyl-CoA + H2O in the cytosol. Hydroxymethylglutaryl CoA synthase (EC 2.3.3.10), encoded by SGGBAA2069_RS06525 or WP_013643165.1.

Subsystem: Squalene and cholesterol synthesis